AGORA2 Chlorobium phaeobacteroides BS1: Pyruvate metabolism
Organism: Chlorobium phaeobacteroides BS1
6 reactions and 9 genes.

1. aldehyde dehydrogenase (aminoacetaldehyde, nad[c]) (AACGLYDH), EC 1.2.1.3
   Aminoacetaldehyde + H2O + NAD+ ⇌ Glycine + 2 H+ + NADH  (cytosol)
   Genes: CPHAMN1_RS10550
   MetaNetX MNXR27865

2. Acetyl-CoA:carbon-dioxide ligase (ADP-forming) (ACCOACL), EC 6.4.1.2
   Acetyl-CoA + Carboxybiotin-carboxyl-carrier protein → Holocarboxylase (biotin covalent bound to Lys residue of apoC) + Malonyl-CoA  (cytosol)
   Genes: CPHAMN1_RS10145 and (CPHAMN1_RS01665 or CPHAMN1_RS05825)
   MetaNetX MNXR48676

3. acylphosphatase (2) (ACYP_2), EC 3.6.1.7
   Acetyl phosphate + H2O → Acetate + H+ + phosphate  (cytosol)
   Genes: CPHAMN1_RS00465
   MetaNetX MNXR461

4. alcohol dehydrogenase (glycerol) (ALCD19), EC 1.1.1.1
   D-Glyceraldehyde + H+ + NADH ⇌ Glycerol + NAD+  (cytosol)
   Genes: CPHAMN1_RS05410 or CPHAMN1_RS07340
   MetaNetX MNXR68334

5. Pyruvate-flavodoxin oxidoreductase (EC 1.2.7.-) (POR4), EC 1.2.7.1
   Acetyl-CoA + CO2 + Reduced ferredoxin ⇌ CoA + Oxidized ferredoxin + H+ + Pyruvate  (cytosol)
   Genes: CPHAMN1_RS02955
   MetaNetX MNXR84837

6. phosphoenolpyruvate carboxylase, reversible (PPCr), EC 4.1.1.31
   H+ + Oxaloacetate + phosphate ⇌ CO2 + H2O + Phosphoenolpyruvate  (cytosol)
   Genes: CPHAMN1_RS02895
   MetaNetX MNXR4381